Organism: Leptospira broomii serovar Hurstbridge str. 5399. Proteins placed by automatic annotation (unreviewed entries).

Sub-pathway: L-seryl-tRNA(Sec) from L-serine and tRNA(Sec)
Step 1 of 1: serine--tRNA ligase (EC 6.1.1.11). Genes: serS (LEP1GSC050_3413, T0FD89)
  tRNA(Ser) + L-serine + ATP = L-seryl-tRNA(Ser) + AMP + diphosphate + H(+) [RHEA:12292]
  tRNA(Sec) + L-serine + ATP = L-seryl-tRNA(Sec) + AMP + diphosphate + H(+) [RHEA:42580]

Pathway: selenocysteinyl-tRNA(Sec) biosynthesis (aminoacyl-trna biosynthesis) in Leptospira broomii serovar Hurstbridge str. 5399.
